Gut microbiome atlas model msp_1116: Aminobenzoate degradation
Organism: unclassified Sutterella (metagenomic species pangenome msp_1116)
4 reactions.
The model file names no subsystems; reactions are grouped by the subsystem or pathway that their identifiers have in BiGG, VMH, KEGG or MetaCyc, so a group may be only a fragment of its pathway.

1. 4-Nitrophenyl phosphate phosphohydrolase, EC 3.1.3.1, 3.1.3.2, 3.1.3.41
   H2O + 4-Nitrophenyl phosphate => Phosphate + H+ + PNP  (cytosol)

2. NADPH:p-benzoquinone oxidoreductase, EC 1.6.5.6, 1.6.5.2
   NADPH + H+ + Chinone => NADP + Quinol  (cytosol)

3. Acylamide aminohydrolase, EC 3.5.1.4
   H2O + Benzamide => NH3 + Benzoate  (cytosol)

4. Nitrile aminohydrolase, EC 3.5.5.1
   2 H2O + Cyanobenzene <=> NH3 + Benzoate  (cytosol)